Organism: Drosophila kikkawai. Proteins placed by automatic annotation (unreviewed entries).

Member: purine-nucleoside phosphorylase (EC 2.4.2.1). Genes: LOC108075269 (A0A6P4IKQ7), LOC108076428 (A0A6P4IPM2)
  guanosine + phosphate = alpha-D-ribose 1-phosphate + guanine [RHEA:13233]
  inosine + phosphate = alpha-D-ribose 1-phosphate + hypoxanthine [RHEA:27646]
  2'-deoxyguanosine + phosphate = 2-deoxy-alpha-D-ribose 1-phosphate + guanine [RHEA:27738]
  2'-deoxyinosine + phosphate = 2-deoxy-alpha-D-ribose 1-phosphate + hypoxanthine [RHEA:27750]
Member: purine-nucleoside phosphorylase (EC 2.4.2.1). Genes: LOC108075269 (A0A6P4I2J8)
  guanosine + phosphate = alpha-D-ribose 1-phosphate + guanine [RHEA:13233]
  inosine + phosphate = alpha-D-ribose 1-phosphate + hypoxanthine [RHEA:27646]
  2'-deoxyinosine + phosphate = 2-deoxy-alpha-D-ribose 1-phosphate + hypoxanthine [RHEA:27750]
  2'-deoxyguanosine + phosphate = 2-deoxy-alpha-D-ribose 1-phosphate + guanine [RHEA:27738]
Member: purine-nucleoside phosphorylase (EC 2.4.2.1). Genes: LOC108073412 (A0A6P4ICE0)
  a purine D-ribonucleoside + phosphate = a purine nucleobase + alpha-D-ribose 1-phosphate [RHEA:19805]
Member: purine-nucleoside phosphorylase (EC 2.4.2.1). Genes: LOC108075269 (A0A6P4IK37)
  inosine + phosphate = alpha-D-ribose 1-phosphate + hypoxanthine [RHEA:27646]
  guanosine + phosphate = alpha-D-ribose 1-phosphate + guanine [RHEA:13233]
  2'-deoxyguanosine + phosphate = 2-deoxy-alpha-D-ribose 1-phosphate + guanine [RHEA:27738]
  2'-deoxyinosine + phosphate = 2-deoxy-alpha-D-ribose 1-phosphate + hypoxanthine [RHEA:27750]
Member: purine-nucleoside phosphorylase (EC 2.4.2.1). Genes: LOC108075269 (A0A6P4IHL3)
  inosine + phosphate = alpha-D-ribose 1-phosphate + hypoxanthine [RHEA:27646]
  guanosine + phosphate = alpha-D-ribose 1-phosphate + guanine [RHEA:13233]
  2'-deoxyinosine + phosphate = 2-deoxy-alpha-D-ribose 1-phosphate + hypoxanthine [RHEA:27750]
  2'-deoxyguanosine + phosphate = 2-deoxy-alpha-D-ribose 1-phosphate + guanine [RHEA:27738]

Pathway: purine nucleoside salvage (purine metabolism) in Drosophila kikkawai.
